One subsystem of EMBL GEMs Alteromonas lipolytica JW12, a genome-scale metabolic model of Alteromonas lipolytica JW12: 7 reactions and 9 genes.
The model file names no subsystems; reactions are grouped by the subsystem or pathway that their identifiers have in BiGG, VMH, KEGG or MetaCyc, so a group may be only a fragment of its pathway.

1. Agmatine deaminase, EC 3.5.3.12
   Agmatine + H2O → H+ + Ammonium + N-Carbamoylputrescine  (cytosol)
   Genes: WP_070178483.1

2. N-carbamoylputrescine amidohydrolase
   2 H+ + 2 H2O + N-Carbamoylputrescine → Bicarbonate + Ammonium + Putrescine  (cytosol)
   Genes: WP_070178484.1

3. Cyanate aminohydrolase, EC 4.2.1.104
   Cyanate + 3 H+ + Bicarbonate → 2 CO2 + Ammonium  (cytosol)
   Genes: WP_070176124.1

4. Allantoinase, EC 3.5.2.5
   Allantoin + H2O → Allantoate + H+  (cytosol)
   Genes: WP_070174487.1 or WP_070178230.1

5. Carboxylic acid dissociation
   CO2 + H2O ⇌ Carbonic acid  (cytosol)
   Genes: WP_070174505.1 or WP_070174506.1

6. Ferredoxin-nitrate reductase, EC 1.7.7.2
   2 H+ + Nitrate + 2 Reduced ferredoxin → H2O + Nitrite + 2 Oxidized ferredoxin  (cytosol)
   Genes: WP_083271491.1

7. Ureidoglycolate hydrolase, EC 3.5.3.19
   2 H+ + H2O + (-)-Ureidoglycolate → CO2 + Glyoxylate + 2 Ammonium  (cytosol)
   Genes: WP_070174496.1

Subsystem: Nitrogen metabolism